# Lipid metabolism > lipid degradation > triacylglycerol lipase activities > monoacylglycerol lipase

Organism: Phyllostachys edulis
Source: MapMan bin assignment (PLAZA 5.0)

Genes assigned to this bin (12):
- PH02Gene14766
- PH02Gene20021
- PH02Gene49207
- PH02Gene18948
- PH02Gene40519
- PH02Gene44160
- PH02Gene38043
- PH02Gene11717
- PH02Gene47439
- PH02Gene34362
- PH02Gene06984
- PH02Gene04960

Identifier: 5.7.1.1
Parent bin: Lipid metabolism > lipid degradation > triacylglycerol lipase activities
